MapMan bin: Protein homeostasis > ubiquitin-proteasome system > ubiquitin-fold protein conjugation > MUB conjugation
Species: Brassica rapa
Database: MapMan bin assignment (PLAZA 5.0)
Identifier: 19.2.2.5
Parent bin: Protein homeostasis > ubiquitin-proteasome system > ubiquitin-fold protein conjugation
Child terms with annotated genes: Protein homeostasis > ubiquitin-proteasome system > ubiquitin-fold protein conjugation > MUB conjugation > ubiquitin-fold protein (MUB) (13); Protein homeostasis > ubiquitin-proteasome system > ubiquitin-fold protein conjugation > MUB conjugation > conjugation E2 protein (14)

Protein homeostasis > ubiquitin-proteasome system > ubiquitin-fold protein conjugation > MUB conjugation > ubiquitin-fold protein (MUB) (13):
BraA01t04633Z, BraA02t08499Z, BraA03t10037Z, BraA03t12442Z, BraA03t14634Z, BraA05t22415Z, BraA06t27083Z, BraA07t29222Z, BraA07t30389Z, BraA07t31837Z, BraA08t34082Z, BraA09t35959Z, BraA09t39747Z

Protein homeostasis > ubiquitin-proteasome system > ubiquitin-fold protein conjugation > MUB conjugation > conjugation E2 protein (14):
- BraA01t01877Z
- BraA01t04333Z
- BraA02t05996Z
- BraA02t06178Z
- BraA03t10673Z
- BraA03t10814Z
- BraA03t12808Z
- BraA03t13732Z
- BraA07t28224Z
- BraA08t33986Z
- BraA09t37068Z
- BraA09t37133Z
- BraA10t43167Z
- BraA10t43438Z
